Organism: Rattus norvegicus (translated from human by orthology)
Evidence: text mining, prediction, high-throughput screens or automatic expansion of pathway diagrams; not curated as such by hand

Text-mined or predicted regulation:
- A6IGC9 induces transcription of [this gene product] [GEREDB; PMID 19118645]
- Transcription factors without a cited paper, each regulates transcription of [this gene product]: A0A8I5ZMQ8, A6IHU9, Foxp1, Gata2, Gata3, Runx1, Tp53 [PAZAR, DoRothEA confidence D]; Fos, Prdm1 [ReMap, DoRothEA confidence D]; Mitf [ARACNe-GTEx, PAZAR, DoRothEA confidence D]

Target: Vgll3
Identifier: D3ZZ09